1,2-propanediol degradation in Desulforamulus reducens MI-1

Class: Polyol metabolism. Proteins placed by automatic annotation (unreviewed entries).

Member: phosphate propanoyltransferase (EC 2.3.1.222). Genes: Dred_1306 (A4J437), Dred_2095 (A4J6A9), Dred_3265 (A4J9L2)
  propanoyl-CoA + phosphate = propanoyl phosphate + CoA [RHEA:28046]
